Protein modification > phosphorylation > CMGC protein kinase superfamily > protein kinase (DYRK)
Trochodendron aralioides, MapMan bin assignment (PLAZA 5.0)

Identifier: 18.4.3.3
Parent bin: Protein modification > phosphorylation > CMGC protein kinase superfamily

Genes assigned to this bin (10):
- TAR636G0662
- TAR374G0390
- TAR629G1640
- TAR629G3430
- TAR636G1979
- TAR622G0493
- TAR374G1521
- TAR374G1532
- TAR633G0376
- TAR622G0556
